Tetrahydrofolate biosynthesis in Thelazia callipaeda

Class: Cofactor biosynthesis. Proteins placed by automatic annotation (unreviewed entries).

Sub-pathway: 5,6,7,8-tetrahydrofolate from 7,8-dihydrofolate
Step 1 of 1: dihydrofolate reductase (EC 1.5.1.3). Genes: TCLT_LOCUS6346 (A0A0N5D0M5)
  (6S)-5,6,7,8-tetrahydrofolate + NADP(+) = 7,8-dihydrofolate + NADPH + H(+) [RHEA:15009]
